AMP biosynthesis via salvage pathway in Algoriphagus lacus

Class: Purine metabolism. Proteins placed by automatic annotation (unreviewed entries).

Sub-pathway: AMP from ADP
Step 1 of 1: adenylate kinase (EC 2.7.4.3). Genes: adk (D0X99_08600, A0A418PTL0)
  AMP + ATP = 2 ADP [RHEA:12973]
